Organism: Solanum tuberosum
Source: MapMan bin assignment (Mercator4 v7, UniTato)

Genes assigned to this bin (5):
Soltu.DM.03G000350, Soltu.DM.12G021140, Soltu.DM.07G027440, Soltu.DM.12G023550, Soltu.DM.09G025150

MapMan bin: Vesicle trafficking > anterograde trafficking > protein cargo receptor activities > P24 GPI-anchor protein cargo receptor complex > component *(p24-beta
Identifier: 22.1.2.1.1
Parent bin: Vesicle trafficking > anterograde trafficking > protein cargo receptor activities > P24 GPI-anchor protein cargo receptor complex
